Organism: Chenopodium quinoa
Source: MapMan bin assignment (MapMan store resource 546)

Genes assigned to this bin (2):
- aur62032265-ra
- aur62011952-ra

MapMan bin: RNA biosynthesis > RNA polymerase II-dependent transcription > transcription co-activation > SAGA complex > HAT histone acetyltransferase module > component GCN5/ADA4
Identifier: 15.3.4.3.1.1
Parent bin: RNA biosynthesis > RNA polymerase II-dependent transcription > transcription co-activation > SAGA complex > HAT histone acetyltransferase module
